Organism: Drosophila grimshawi. Proteins placed by automatic annotation (unreviewed entries).

Other members. Genes: Dgri\GH11602 (Dgri_GH11602, B4JBY2)

Pathway: L-methionine biosynthesis via de novo pathway (amino-acid biosynthesis) in Drosophila grimshawi.
